Organism: Zobellella denitrificans. Proteins placed by automatic annotation (unreviewed entries).

Sub-pathway: isocitrate from oxaloacetate
Step 1 of 2: citrate synthase (unknown stereospecificity) (EC 2.3.3.16); citrate (Si)-synthase (EC 2.3.3.1). Genes: gltA (AN401_12160, A0A291HR30)
  oxaloacetate + acetyl-CoA + H2O = citrate + CoA + H(+) [RHEA:16845]
Step 1 of 2: citrate synthase (unknown stereospecificity) (EC 2.3.3.16); citrate (Si)-synthase (EC 2.3.3.1); 2-methylcitrate synthase (EC 2.3.3.5). Genes: AN401_05690 (A0A291HMN1)
  oxaloacetate + acetyl-CoA + H2O = citrate + CoA + H(+) [RHEA:16845]
  propanoyl-CoA + oxaloacetate + H2O = (2S,3S)-2-methylcitrate + CoA + H(+) [RHEA:23780]
Step 2 of 2: aconitate hydratase (EC 4.2.1.3). Genes: AN401_06475 (A0A231N412), AN401_07800 (A0A291HUK2)
  citrate = D-threo-isocitrate [RHEA:10336]
Step 2 of 2: aconitate hydratase (EC 4.2.1.3); 2-methylisocitrate dehydratase (EC 4.2.1.99). Genes: AN401_14075 (A0A291HRU5), AN401_15900 (A0A291HSL7)
  citrate = D-threo-isocitrate [RHEA:10336]
  (2S,3R)-3-hydroxybutane-1,2,3-tricarboxylate = 2-methyl-cis-aconitate + H2O [RHEA:17941]

Sub-pathway: succinate from succinyl-CoA (ligase route)
Step 1 of 1: succinate--CoA ligase (ADP-forming) (EC 6.2.1.5); succinate--CoA ligase (GDP-forming) (EC 6.2.1.4). Genes: sucC (AN401_12125, A0A231MXC6), sucD (AN401_12120, A0A291HQU5)
  succinate + ATP + CoA = succinyl-CoA + ADP + phosphate [RHEA:17661]
  GTP + succinate + CoA = succinyl-CoA + GDP + phosphate [RHEA:22120]

Sub-pathway: fumarate from succinate (eukaryal route)
Step 1 of 1: succinate dehydrogenase (EC 1.3.5.1). Genes: sdhA (AN401_12145, A0A231MWT9)
  a quinone + succinate = fumarate + a quinol [RHEA:40523]

Sub-pathway: (S)-malate from fumarate
Step 1 of 1: fumarate hydratase (EC 4.2.1.2). Genes: aspA (AN401_18280, A0A291HTJ2)
  (S)-malate = fumarate + H2O [RHEA:12460]

Not placed at a step:
Other members. Genes: sdhD (AN401_12150, A0A231MWY4)

Pathway: tricarboxylic acid cycle (carbohydrate metabolism) in Zobellella denitrificans.
